Pathway: Citrate cycle (TCA cycle) - Caldanaerobacter subterraneus subsp. tengcongensis
KEGG pathway tte00020
Organism: Caldanaerobacter subterraneus subsp. tengcongensis (Prokaryotes > Bacteria > Clostridia > Caldanaerobacter)
The steps and any description are KEGG's general ones. This genome's genes are matched to them by orthology.
Class: Metabolism > Carbohydrate metabolism

## Pyruvate oxidation, pyruvate => acetyl-CoA (module M00307, complete in this genome)
(1) Pyruvate + Thiamin diphosphate => 2-(alpha-Hydroxyethyl)thiamine diphosphate. Reaction R00014. No gene is listed for this step.
(2) 2-(alpha-Hydroxyethyl)thiamine diphosphate + Enzyme N6-(lipoyl)lysine => [Dihydrolipoyllysine-residue acetyltransferase] S-acetyldihydrolipoyllysine + Thiamin diphosphate. Reaction R03270. No gene is listed for this step.
(3) [Dihydrolipoyllysine-residue acetyltransferase] S-acetyldihydrolipoyllysine <=> Acetyl-CoA + Enzyme N6-(dihydrolipoyl)lysine. Acetyl-CoA + Enzyme N6-(dihydrolipoyl)lysine <=> CoA + [Dihydrolipoyllysine-residue acetyltransferase] S-acetyldihydrolipoyllysine (R02569, EC 2.3.1.12). Catalysed by pyruvate dehydrogenase E2 component (dihydrolipoyllysine-residue acetyltransferase): AceF (TTE0188), AceF2 (TTE0690), AceF3 (TTE1668).
* Alternative to steps 1-3: Pyruvate => Acetyl-CoA. Pyruvate + CoA + NAD+ <=> Acetyl-CoA + CO2 + NADH + H+ (R00209, EC 1.2.1.104). Catalysed by dihydrolipoyl dehydrogenase: Lpd2 (TTE1674), Lpd (TTE0088); pyruvate dehydrogenase E2 component (dihydrolipoyllysine-residue acetyltransferase): AceF, AceF2, AceF3. Alternatively: 2 Reduced ferredoxin + Acetyl-CoA + CO2 + 2 H+ <=> 2 Oxidized ferredoxin + Pyruvate + CoA (R01196, EC 1.2.7.1, 1.2.7.11). Catalysed by 2-oxoglutarate/2-oxoacid ferredoxin oxidoreductase subunit alpha: PorA4 (TTE1340), PorA2 (TTE0961), PorA3 (TTE1209), PorA6 (TTE2198); 2-oxoglutarate/2-oxoacid ferredoxin oxidoreductase subunit beta: PorB3 (TTE1341), PorB (TTE0960), PorB2 (TTE1210); pyruvate-ferredoxin/flavodoxin oxidoreductase: PorA (TTE0445). Alternatively: Pyruvate + CoA + Oxidized flavodoxin <=> Acetyl-CoA + CO2 + Reduced flavodoxin (R10866, EC 1.2.8.1). Catalysed by pyruvate-ferredoxin/flavodoxin oxidoreductase: PorA.
(4) Enzyme N6-(dihydrolipoyl)lysine <=> Enzyme N6-(lipoyl)lysine. Enzyme N6-(dihydrolipoyl)lysine + NAD+ <=> Enzyme N6-(lipoyl)lysine + NADH + H+ (R07618, EC 1.8.1.4). Catalysed by dihydrolipoyl dehydrogenase: Lpd2, Lpd.

## Citrate cycle (TCA cycle, Krebs cycle) (module M00009, partly present)
(1) Acetyl-CoA + Oxaloacetate <=> Citrate. Reaction R00351. No gene is listed for this step.
(2) Citrate <=> Isocitrate. Citrate <=> cis-Aconitate + H2O (R01325, EC 4.2.1.3). Catalysed by aconitate hydratase: AcnA (TTE0473). Then: Isocitrate <=> cis-Aconitate + H2O (R01900, EC 4.2.1.3). Catalysed by aconitate hydratase: AcnA. Alternatively: Citrate <=> Isocitrate (R01324, EC 4.2.1.3). Catalysed by aconitate hydratase: AcnA.
(3) Isocitrate => 2-Oxoglutarate. Isocitrate + NADP+ <=> Oxalosuccinate + NADPH + H+ (R01899, EC 1.1.1.42). Catalysed by isocitrate dehydrogenase: Icd (TTE0387). Then: Oxalosuccinate <=> 2-Oxoglutarate + CO2 (R00268, EC 1.1.1.42). Catalysed by isocitrate dehydrogenase: Icd. Alternatively: Isocitrate + NADP+ <=> 2-Oxoglutarate + CO2 + NADPH + H+ (R00267, EC 1.1.1.42). Catalysed by isocitrate dehydrogenase: Icd.
(4) 2-Oxoglutarate + Enzyme N6-(lipoyl)lysine => [Dihydrolipoyllysine-residue succinyltransferase] S-succinyldihydrolipoyllysine. Reaction R00621 then R03316 or R01700. No gene is listed for this step.
(5) [Dihydrolipoyllysine-residue succinyltransferase] S-succinyldihydrolipoyllysine <=> Succinyl-CoA + Enzyme N6-(dihydrolipoyl)lysine. Reaction R02570. No gene is listed for this step.
(6) Enzyme N6-(dihydrolipoyl)lysine <=> Enzyme N6-(lipoyl)lysine. Reaction R07618 (Lpd2, Lpd), as in step 4 of module M00307.
* Alternative to steps 4-5: 2-Oxoglutarate <=> Succinyl-CoA. 2 Reduced ferredoxin + Succinyl-CoA + CO2 + 2 H+ <=> 2 Oxidized ferredoxin + 2-Oxoglutarate + CoA (R01197, EC 1.2.7.11, 1.2.7.3). Catalysed by 2-oxoglutarate/2-oxoacid ferredoxin oxidoreductase subunit alpha: PorA4, PorA2, PorA3, PorA6; 2-oxoglutarate/2-oxoacid ferredoxin oxidoreductase subunit beta: PorB3, PorB, PorB2; 2-oxoglutarate ferredoxin oxidoreductase subunit delta: TTE2199, TTE1216, NapF3 (TTE1339), NapF4 (TTE1605); 2-oxoglutarate ferredoxin oxidoreductase subunit gamma: PorG2 (TTE1342), PorG (TTE1211).
(7) Succinyl-CoA <=> Succinate. Reaction R00405 or R00432 or R00727 or R10343. No gene is listed for this step.
(8) Succinate <=> Fumarate. Reaction R02164. No gene is listed for this step.
(9) Fumarate <=> (S)-Malate. (S)-Malate <=> Fumarate + H2O (R01082, EC 4.2.1.2). Catalysed by fumarate hydratase subunit alpha: TtdA (TTE0075); fumarate hydratase subunit beta: FumA (TTE0076).
(10) (S)-Malate => Oxaloacetate. Reaction R00342 or R00361. No gene is listed for this step.

## Further reactions
* Oxaloacetate => Phosphoenolpyruvate. ATP + Oxaloacetate <=> ADP + Phosphoenolpyruvate + CO2 (R00341, EC 4.1.1.49). Catalysed by phosphoenolpyruvate carboxykinase (ATP): PckA (TTE1783).

## Modules complete in this genome
* Gluconeogenesis, oxaloacetate => fructose-6P (M00003)
* Pyruvate oxidation, pyruvate => acetyl-CoA (M00307)
